# Riboflavin metabolism - Woronichinia naegeliana
KEGG pathway wna00740
Organism: Woronichinia naegeliana (Prokaryotes > Bacteria > Cyanobacteriota > Woronichinia)
Genes are placed on KEGG's reference pathway by orthology. The organism may not use every step.
Only part of this genome's gene assignments is listed here.
Class: Metabolism > Metabolism of cofactors and vitamins

Riboflavin biosynthesis, plants and bacteria, GTP => riboflavin/FMN/FAD (module M00125, partly present)
1. GTP => 2,5-Diamino-6-(5-phospho-D-ribosylamino)pyrimidin-4(3H)-one. GTP + 4 H2O <=> Formate + 2,5-Diamino-6-(5-phospho-D-ribosylamino)pyrimidin-4(3H)-one + 2 Orthophosphate (R00425, EC 3.5.4.25). Catalysed by 3,4-dihydroxy 2-butanone 4-phosphate synthase / GTP cyclohydrolase II: ribBA (KA717_18725).
2. 2,5-Diamino-6-(5-phospho-D-ribosylamino)pyrimidin-4(3H)-one => 5-Amino-6-(5'-phosphoribosylamino)uracil. 2,5-Diamino-6-(5-phospho-D-ribosylamino)pyrimidin-4(3H)-one + H2O <=> 5-Amino-6-(5'-phosphoribosylamino)uracil + Ammonia (R03459, EC 3.5.4.26). Catalysed by diaminohydroxyphosphoribosylaminopyrimidine deaminase / 5-amino-6-(5-phosphoribosylamino)uracil reductase: ribD (KA717_33115).
3. 5-Amino-6-(5'-phosphoribosylamino)uracil => 5-Amino-6-(5'-phospho-D-ribitylamino)uracil. 5-Amino-6-(5'-phospho-D-ribitylamino)uracil + NADP+ <=> 5-Amino-6-(5'-phosphoribosylamino)uracil + NADPH + H+ (R03458, EC 1.1.1.193). Catalysed by diaminohydroxyphosphoribosylaminopyrimidine deaminase / 5-amino-6-(5-phosphoribosylamino)uracil reductase: ribD.
4. 5-Amino-6-(5'-phospho-D-ribitylamino)uracil => 5-Amino-6-(1-D-ribitylamino)uracil. Reaction R07280.
5. New starting compound: D-Ribulose 5-phosphate => L-3,4-Dihydroxybutan-2-one 4-phosphate. D-Ribulose 5-phosphate <=> L-3,4-Dihydroxybutan-2-one 4-phosphate + Formate (R07281, EC 4.1.99.12). Catalysed by 3,4-dihydroxy 2-butanone 4-phosphate synthase / GTP cyclohydrolase II: ribBA.
6. 5-Amino-6-(1-D-ribitylamino)uracil + L-3,4-Dihydroxybutan-2-one 4-phosphate => 6,7-Dimethyl-8-(D-ribityl)lumazine. 5-Amino-6-(1-D-ribitylamino)uracil + L-3,4-Dihydroxybutan-2-one 4-phosphate <=> 6,7-Dimethyl-8-(D-ribityl)lumazine + 2 H2O + Orthophosphate (R04457, EC 2.5.1.78). Catalysed by 6,7-dimethyl-8-ribityllumazine synthase: ribH (KA717_34040).
7. 6,7-Dimethyl-8-(D-ribityl)lumazine => Riboflavin. 2 6,7-Dimethyl-8-(D-ribityl)lumazine <=> Riboflavin + 5-Amino-6-(1-D-ribitylamino)uracil (R00066, EC 2.5.1.9). Catalysed by riboflavin synthase: ribE (KA717_07130).
8. Riboflavin => FMN. ATP + Riboflavin <=> ADP + FMN (R00549, EC 2.7.1.26). Catalysed by riboflavin kinase / FMN adenylyltransferase: KA717_10390.
9. FMN => FAD. ATP + FMN <=> Diphosphate + FAD (R00161, EC 2.7.7.2). Catalysed by riboflavin kinase / FMN adenylyltransferase: KA717_10390.

Further reactions
  Dimethylallyl phosphate + Reduced FMN => Prenylated FMNH2. Dimethylallyl phosphate + Reduced FMN <=> Prenylated FMNH2 + Orthophosphate (R11225, EC 2.5.1.129). Catalysed by flavin prenyltransferase: KA717_26480.
  Dimethylallyl diphosphate => Dimethylallyl phosphate. Dimethylallyl diphosphate + H2O <=> Dimethylallyl phosphate + Orthophosphate (R12896, EC 3.6.1.-). Catalysed by ADP-ribose diphosphatase: KA717_11165.
